L-tryptophan degradation via kynurenine pathway in Cellulosimicrobium funkei

Class: Amino-acid degradation. Proteins placed by automatic annotation (unreviewed entries).

Sub-pathway: L-kynurenine from L-tryptophan
Step 1 of 2: tryptophan 2,3-dioxygenase (EC 1.13.11.11). Genes: kynA (FB00_02345, A0A0H2KT50), kynA (E1O70_02345, A0A4Y8R688)
  L-tryptophan + O2 = N-formyl-L-kynurenine [RHEA:24536]
